# Starch and sucrose metabolism - Desulfomicrobium orale
KEGG pathway doa00500
Organism: Desulfomicrobium orale (Prokaryotes > Bacteria > Thermodesulfobacteriota > Desulfomicrobium)
The steps and any description are KEGG's general ones. This genome's genes are matched to them by orthology.
Class: Metabolism > Carbohydrate metabolism

Glycogen biosynthesis, glucose-1P => glycogen/starch (module M00854, partly present)
(1) D-Glucose 1-phosphate => UDP-glucose. UTP + D-Glucose 1-phosphate <=> Diphosphate + UDP-glucose (R00289, EC 2.7.7.9). Catalysed by UTP--glucose-1-phosphate uridylyltransferase: AXF15_06890, AXF15_02100.
(2) UDP-glucose => Amylose. Reaction R00292. No gene is listed for this step.
(3) From the substrate of step 1: D-Glucose 1-phosphate => ADP-glucose. Reaction R00948. No gene is listed for this step.
(4) ADP-glucose => Amylose. ADP-glucose + Amylose <=> ADP + Amylose (R02421, EC 2.4.1.21). Catalysed by starch synthase: AXF15_09770.
(5) Amylose <=> Starch (R02110, EC 2.4.1.18). Catalysed by 1,4-alpha-glucan branching enzyme: AXF15_04360, AXF15_04860.

Glycogen degradation, glycogen => glucose-6P (module M00855, partly present)
(1) Starch => D-Glucose 1-phosphate. Starch + Orthophosphate <=> Amylose + D-Glucose 1-phosphate (R02111, EC 2.4.1.1). Catalysed by glycogen phosphorylase: AXF15_11960, AXF15_05735; 4-alpha-glucanotransferase: AXF15_04865.
(2) D-Glucose 1-phosphate <=> D-Glucose 6-phosphate (R08639, EC 5.4.2.2). Catalysed by phosphoglucomutase: AXF15_01430.

Further reactions
* D-Glucose => D-Glucose 6-phosphate. ATP + D-Glucose <=> ADP + D-Glucose 6-phosphate (R00299, EC 2.7.1.2). Catalysed by glucokinase: AXF15_11170.
* D-Glucose 6-phosphate <=> D-Fructose 6-phosphate (R00771, EC 5.3.1.9). Catalysed by glucose-6-phosphate isomerase: pgi (AXF15_03505).
* Maltose => D-Glucose + Amylose. Amylose + n D-Glucose <=> n Maltose (R05196, EC 2.4.1.25). Catalysed by 4-alpha-glucanotransferase: AXF15_04865.
